Organism: Xylona heveae TC161. Proteins placed by automatic annotation (unreviewed entries).

Sub-pathway: (R)-pantoate from 3-methyl-2-oxobutanoate
Step 1 of 2: 3-methyl-2-oxobutanoate hydroxymethyltransferase (EC 2.1.2.11). Genes: L228DRAFT_248869 (A0A165FL54)
  (6R)-5,10-methylene-5,6,7,8-tetrahydrofolate + 3-methyl-2-oxobutanoate + H2O = 2-dehydropantoate + (6S)-5,6,7,8-tetrahydrofolate [RHEA:11824]

Sub-pathway: (R)-pantothenate from (R)-pantoate and beta-alanine
Step 1 of 1: pantoate--beta-alanine ligase (AMP-forming) (EC 6.3.2.1). Genes: L228DRAFT_242595 (A0A165JFL0)
  (R)-pantoate + beta-alanine + ATP = (R)-pantothenate + AMP + diphosphate + H(+) [RHEA:10912]

Pathway: (R)-pantothenate biosynthesis (cofactor biosynthesis) in Xylona heveae TC161.
